EMBL GEMs Balneola vulgaris DSM 17893: Threonine and Lysine Metabolism
Organism: Balneola vulgaris DSM 17893
11 reactions and 14 genes.
The model file names no subsystems; reactions are grouped by the subsystem or pathway that their identifiers have in BiGG, VMH, KEGG or MetaCyc, so a group may be only a fragment of its pathway.

- L-Aspartate + ATP <-> 4-Phospho-L-aspartate + ADP in the cytosol. Aspartate kinase (EC 2.7.2.4), encoded by WP_018127235.1 or WP_018127828.1 or WP_018128215.1.
- L-Allo-threonine + Nicotinamide adenine dinucleotide phosphate <-> L-2-Amino-3-oxobutanoate + H+ + Nicotinamide adenine dinucleotide phosphate - reduced in the cytosol. L-allo-threonine dehydrogenase (EC 1.1.1.381), encoded by WP_018126536.1.
- L-Homoserine + Nicotinamide adenine dinucleotide phosphate <-> L-Aspartate 4-semialdehyde + H+ + Nicotinamide adenine dinucleotide phosphate - reduced in the cytosol. Homoserine dehydrogenase (NADPH) (EC 1.1.1.3), encoded by WP_018127235.1.
- L-Aspartate 4-semialdehyde + Pyruvate -> 2,3-Dihydrodipicolinate + H+ + 2 H2O in the cytosol. Dihydrodipicolinate synthase, encoded by WP_018127826.1.
- 2,3-Dihydrodipicolinate + H+ + Nicotinamide adenine dinucleotide phosphate - reduced -> Nicotinamide adenine dinucleotide phosphate + 2,3,4,5-Tetrahydrodipicolinate in the cytosol. Dihydrodipicolinate reductase (NADPH) (EC 1.3.1.26), encoded by WP_018127827.1.
- H2O + Succinyl-CoA + 2,3,4,5-Tetrahydrodipicolinate -> Coenzyme A + N-Succinyl-2-L-amino-6-oxoheptanedioate in the cytosol. Tetrahydrodipicolinate succinylase (EC 2.3.1.117), encoded by WP_018127825.1.
- 2-Oxoglutarate + N-Succinyl-LL-2,6-diaminoheptanedioate <-> L-Glutamate + N-Succinyl-2-L-amino-6-oxoheptanedioate in the cytosol. Succinyldiaminopimelate transaminase (EC 2.6.1.17), encoded by WP_018126266.1.
- H2O + N-Succinyl-LL-2,6-diaminoheptanedioate -> LL-2,6-Diaminoheptanedioate + Succinate in the cytosol. Succinyl-diaminopimelate desuccinylase (EC 3.5.1.18), encoded by WP_018126269.1 or WP_018127908.1.
- LL-2,6-Diaminoheptanedioate <-> Meso-2,6-Diaminoheptanedioate in the cytosol. Diaminopimelate epimerase (EC 5.1.1.7), encoded by WP_018126717.1.
- Meso-2,6-Diaminoheptanedioate + H+ -> CO2 + L-Lysine in the cytosol. Diaminopimelate decarboxylase (EC 4.1.1.20), encoded by WP_018128213.1.
- H2O + O-Phospho-L-homoserine -> Phosphate + L-Threonine in the cytosol. Threonine synthase (EC 4.2.3.1), encoded by WP_018127303.1 or WP_051069981.1.